Organism: Zoysia japonica ssp. nagirizaki
Source: MapMan bin assignment (PLAZA 5.0)

Genes assigned to this bin (1):
- Zjn_sc00068.1.g02500.1.sm.mkhc

MapMan bin: Protein translocation > nucleus > nucleocytoplasmic transport > nuclear pore complex (NPC) > cytoplasmic filaments > nucleoporin (CG1)
Identifier: 23.5.1.1.7.2
Parent bin: Protein translocation > nucleus > nucleocytoplasmic transport > nuclear pore complex (NPC) > cytoplasmic filaments
